# RNA biosynthesis > DNA-binding transcriptional regulation > basic DNA-binding domain > basic helix-loop-helix (bHLH) domain > bHLH class-XIV transcription factor *(SAG51/SACL1/2)

Organism: Solanum tuberosum
Source: MapMan bin assignment (Mercator4 v7, UniTato)

Genes assigned to this bin (5):
Soltu.DM.12G006690, Soltu.DM.04G030640, LOC102588067, Soltu.DM.02G013920, Soltu.DM.01G044920

Identifier: 14.5.1.2.25
Parent bin: RNA biosynthesis > DNA-binding transcriptional regulation > basic DNA-binding domain > basic helix-loop-helix (bHLH) domain
